A KEGG organism pathway
Organism: Azospirillum argentinense (Prokaryotes > Bacteria > Alphaproteobacteria > Azospirillum)
Derived from the reference map by orthology, which does not show that the pathway is active here.

Reaction sequence 1:
1) 5-Phospho-alpha-D-ribose 1-diphosphate <=> 1-(5-Phospho-D-ribosyl)-ATP. 1-(5-Phospho-D-ribosyl)-ATP + Diphosphate <=> ATP + 5-Phospho-alpha-D-ribose 1-diphosphate (R01071, EC 2.4.2.17). Catalysed by ATP phosphoribosyltransferase: D3093_21890; ATP phosphoribosyltransferase regulatory subunit: D3093_04810.
2) 1-(5-Phospho-D-ribosyl)-ATP => Phosphoribosyl-AMP. 1-(5-Phospho-D-ribosyl)-ATP + H2O <=> Phosphoribosyl-AMP + Diphosphate (R04035, EC 3.6.1.31). Catalysed by phosphoribosyl-ATP pyrophosphohydrolase: D3093_09815.
3) Phosphoribosyl-AMP => 5-(5-Phospho-D-ribosylaminoformimino)-1-(5-phosphoribosyl)-imidazole-4-carboxamide. Phosphoribosyl-AMP + H2O <=> 5-(5-Phospho-D-ribosylaminoformimino)-1-(5-phosphoribosyl)-imidazole-4-carboxamide (R04037, EC 3.5.4.19). Catalysed by phosphoribosyl-AMP cyclohydrolase: hisI (D3093_02635).
4) 5-(5-Phospho-D-ribosylaminoformimino)-1-(5-phosphoribosyl)-imidazole-4-carboxamide <=> N-(5'-Phospho-D-1'-ribulosylformimino)-5-amino-1-(5''-phospho-D-ribosyl)-4-imidazolecarboxamide (R04640, EC 5.3.1.16). Catalysed by phosphoribosylformimino-5-aminoimidazole carboxamide ribotide isomerase: hisA (D3093_09805), D3093_24940.
5) N-(5'-Phospho-D-1'-ribulosylformimino)-5-amino-1-(5''-phospho-D-ribosyl)-4-imidazolecarboxamide => D-erythro-1-(Imidazol-4-yl)glycerol 3-phosphate. N-(5'-Phospho-D-1'-ribulosylformimino)-5-amino-1-(5''-phospho-D-ribosyl)-4-imidazolecarboxamide + L-Glutamine <=> D-erythro-1-(Imidazol-4-yl)glycerol 3-phosphate + 1-(5'-Phosphoribosyl)-5-amino-4-imidazolecarboxamide + L-Glutamate (R04558, EC 4.3.2.10). Catalysed by imidazole glycerol-phosphate synthase subunit HisF: hisF (D3093_09810); imidazole glycerol-phosphate synthase subunit HisH: hisH (D3093_09795).
6) D-erythro-1-(Imidazol-4-yl)glycerol 3-phosphate => 3-(Imidazol-4-yl)-2-oxopropyl phosphate. D-erythro-1-(Imidazol-4-yl)glycerol 3-phosphate <=> 3-(Imidazol-4-yl)-2-oxopropyl phosphate + H2O (R03457, EC 4.2.1.19). Catalysed by imidazoleglycerol-phosphate dehydratase: hisB (D3093_09790).
7) 3-(Imidazol-4-yl)-2-oxopropyl phosphate <=> L-Histidinol phosphate. L-Histidinol phosphate + 2-Oxoglutarate <=> 3-(Imidazol-4-yl)-2-oxopropyl phosphate + L-Glutamate (R03243, EC 2.6.1.9). Catalysed by histidinol-phosphate aminotransferase: D3093_02605, D3093_14750.
8) L-Histidinol phosphate => L-Histidinol. L-Histidinol phosphate + H2O <=> L-Histidinol + Orthophosphate (R03013, EC 3.1.3.15). Catalysed by histidinol-phosphatase: hisN (D3093_07245), hisN (D3093_31340).
9) L-Histidinol => L-Histidinal. L-Histidinol + NAD+ <=> L-Histidinal + NADH + H+ (R03012, EC 1.1.1.23). Catalysed by histidinol dehydrogenase: hisD (D3093_21895).
10) L-Histidinal => L-Histidine. L-Histidinal + H2O + NAD+ <=> L-Histidine + NADH + H+ (R01163, EC 1.1.1.23). Catalysed by histidinol dehydrogenase: hisD.

Reaction sequence 2:
1) L-Histidine => Urocanate. L-Histidine <=> Urocanate + Ammonia (R01168, EC 4.3.1.3). Catalysed by histidine ammonia-lyase: hutH (D3093_01510).
2) Urocanate => 4-Imidazolone-5-propanoate. 4-Imidazolone-5-propanoate <=> Urocanate + H2O (R02914, EC 4.2.1.49). Catalysed by urocanate hydratase: hutU (D3093_15805).
3) 4-Imidazolone-5-propanoate => N-Formimino-L-glutamate. 4-Imidazolone-5-propanoate + H2O <=> N-Formimino-L-glutamate (R02288, EC 3.5.2.7). Catalysed by imidazolonepropionase: D3093_15790.
4) N-Formimino-L-glutamate => N-Formyl-L-glutamate. N-Formimino-L-glutamate + H2O <=> N-Formyl-L-glutamate + Ammonia (R02286, EC 3.5.3.13). Catalysed by formimidoylglutamate deiminase: D3093_23355.
5) N-Formyl-L-glutamate => L-Glutamate. N-Formyl-L-glutamate + H2O <=> Formate + L-Glutamate (R00525, EC 3.5.1.68). Catalysed by N-formylglutamate deformylase: hutG (D3093_02065), hutG (D3093_23360).

Further reactions:
- L-Histidine => Hercynine. L-Histidine + 3 S-Adenosyl-L-methionine + H+ <=> Hercynine + 3 S-Adenosyl-L-homocysteine (R01169, EC 2.1.1.44). Catalysed by L-histidine Nalpha-methyltransferase: egtD (D3093_00945).
- Imidazole-4-acetaldehyde => Imidazole-4-acetate. Imidazole-4-acetaldehyde + NAD+ + H2O <=> Imidazole-4-acetate + NADH + H+ (R04065, EC 1.2.1.3). Catalysed by aldehyde dehydrogenase (NAD+): D3093_24255, D3093_24640, D3093_25815, D3093_27530.

Name of this pathway: Histidine metabolism - Azospirillum argentinense
KEGG pathway aare00340
Class: Metabolism > Amino acid metabolism

Modules complete in this genome:
- Histidine biosynthesis, PRPP => histidine (M00026)
- Histidine degradation, histidine => N-formiminoglutamate => glutamate (M00045)
